L-arginine degradation via ADI pathway in Pseudomonas thivervalensis

Class: Amino-acid degradation. Proteins placed by automatic annotation (unreviewed entries).

Sub-pathway: carbamoyl phosphate from L-arginine
Step 1 of 2: arginine deiminase (EC 3.5.3.6). Genes: arcA (CEQ51_14020, A0A176NJ16)
  L-arginine + H2O = L-citrulline + NH4(+) [RHEA:19597]
